One subsystem of EMBL GEMs Paenalcaligenes hominis 15S00501, a genome-scale metabolic model of Paenalcaligenes hominis 15S00501: 7 reactions and 3 genes.
The model file names no subsystems; reactions are grouped by the subsystem or pathway that their identifiers have in BiGG, VMH, KEGG or MetaCyc, so a group may be only a fragment of its pathway.

reaction | equation | compartment | EC | gene rule | PMID
Acetate kinase | Acetate + ATP ⇌ Acetyl phosphate + ADP | cytosol | 2.7.2.15 | WP_077734379.1 | -
Phosphotransacetylase | Acetyl-CoA + Phosphate ⇌ Acetyl phosphate + CoA | cytosol | 2.3.1.8 | - | -
Alcohol dehydrogenase (ethanol) | Ethanol + NAD+ ⇌ Acetaldehyde + H+ + NADH | cytosol | 1.1.1.71 | WP_077734997.1 | -
Aldose reductase (acetol) | Acetol + H+ + NADPH → (S)-Propane-1,2-diol + NADP+ | cytosol | - | - | -
Lactate racemase | L-Lactate ⇌ D-Lactate | cytosol | 5.1.2.1 | - | -
D-Lactaldehyde NAD+ oxidoreductase (glutathione-formylating) | Reduced glutathione + D-Lactaldehyde + NAD+ ⇌ H+ + (R)-S-Lactoylglutathione + NADH | cytosol | - | WP_077734997.1 | -
Succinyl-CoA:acetate CoA transferase | Acetate + Succinyl-CoA ⇌ Acetyl-CoA + Succinate | cytosol | 2.8.3.18 | WP_077733737.1 | -

Subsystem: Pyruvate metabolism